DUMP biosynthesis in Hydrotalea sandarakina

Class: Pyrimidine metabolism. Proteins placed by automatic annotation (unreviewed entries).

Sub-pathway: dUMP from dCTP (dUTP route)
Step 2 of 2: dUTP diphosphatase (EC 3.6.1.23). Genes: dut (LX80_01416, A0A2W7RSP3)
  dUTP + H2O = dUMP + diphosphate + H(+) [RHEA:10248]
